cinnamoyl-CoA biosynthesis

Organism: Brassica rapa FPsc
Source: Brapa_fpscCyc enzyme list, placed on PMN pathways by enzyme name (computationally predicted pathway/genome database)

Identifier: PWY-6457
Synonyms: (E)-cinnamoyl-CoA biosynthesis; trans-cinnamoyl-coenzyme A biosynthesis; cinnamoyl-CoA biosynthesis
Pathway class: Aromatic Compound Biosynthesis; Cinnamate Biosynthesis
Linked pathways: salicylate -> volatile benzenoid biosynthesis I (ester formation); benzoyl-CoA -> volatile benzenoid biosynthesis I (ester formation)
Evidence in the reference record: experimental
References: PMID 12502351, 12082112, 12511484, 19896942

Summary (from the reference record of this pathway):
General Background (E)-cinnamoyl-CoA and the closely related compound, 4-coumaroyl-CoA are important precursors to a number of compound classes, including phenylpropanoids, flavonoids, and volatile benzenoids in plants and polyketides in plants and bacteria [PMID 12502351, 19258320]. Members of these classes can play many roles, for instance as defense, signaling, pigment, and aroma compounds. About This Pathway Both (E)-cinnamoyl-CoA and 4-coumaroyl-CoA are derived from trans-cinnamate produced from L-phenylalanine by the activity of a phenylalanine ammonia lysase (PAL). Their only structural difference is the presence of a hydroxyl group in the 4-position on the benzene ring. If the hydroxyl group is added directly to trans-cinnamate, then 4-coumaroyl-CoA can be made without a (E)-cinnamoyl-CoA intermediate (see phenylpropanoid biosynthesis, initial reactions and phenylpropanoid biosynthesis). However, as shown in this pathway, trans-cinnamate can be also be a direct substrate for a CoA ligase. In some cases, the (E)-cinnamoyl-CoA generated by this enzyme may be used directly in secondary metabolic pathways (e.g. benzoate biosynthesis I (CoA-dependent, β-oxidative), pinobanksin biosynthesis), however, it may also be used to produce 4-coumaroyl-CoA through a late hydroxylation (e.g. curcuminoid biosynthesis). Although PAL has been well-characterized in plants since its initial discovery in 1961 [PMID 14458851], it wasn't until much later than an enzyme believed to be responsible for catalyzing the second step in this pathway was first identified in bacteria [PMID 12502351]. In plants, the first step in this pathway is often rate limiting, for example, in the production of flavonoids. Therefore, expression levels and activity levels of PAL are often highly regulated and changes are induced by different stresses (rev. in [PMID 17612622], ex. in [PMID 16456646]).

Reaction steps:
1. L-phenylalanine => trans-cinnamate + ammonium (EC 4.3.1.25, 4.3.1.24; PHENYLALANINE-AMMONIA-LYASE-RXN)
   enzyme: phenylalanine ammonia-lyase, encoded by Brara.D00537, Brara.I03617, Brara.G01580, Brara.B00135, Brara.B00136, Brara.E00793, Brara.E03023, Brara.D01245, Brara.D02252
2. trans-cinnamate + coenzyme A + ATP => (E)-cinnamoyl-CoA + AMP + diphosphate (EC 6.2.1; RXN-2001)
   no enzyme is linked to this step in the database

Genes (9): Brara.D00537, Brara.I03617, Brara.G01580, Brara.B00135, Brara.B00136, Brara.E00793, Brara.E03023, Brara.D01245, Brara.D02252
